Galactose metabolism in Geobacillus sp. (strain Y4.1MC1)
Subsystem of Path2Models BMID000000140751, a genome-scale metabolic model of Geobacillus sp. (strain Y4.1MC1). It holds 25 reactions and 23 genes.
The model assigns no subsystems; reactions are grouped by the KEGG pathway of their KEGG reaction, so a group may be only a fragment of its pathway. Arrows are two-way because the pipeline did not curate directions.

reaction | equation | compartment | EC | gene rule | PMID
alpha-D-Glucose 1-phosphate 1,6-phosphomutase | alpha-D-glucose 6-phosphate(2-) <=> alpha-D-glucose 1-phosphate(2-) | intracellular | 5.4.2.10, 5.4.2.2, 5.4.2.5, 5.4.2.6, 5.4.2.8 | GY4MC1_1992 or GY4MC1_3235 or MetaCyc_GHT2_2069_MONOMER or MetaCyc_GHT2_3310_MONOMER | -
UTP:alpha-D-glucose-1-phosphate uridylyltransferase | H(+) + diphosphate(3-) + UDP-D-glucose(2-) <=> H(+) + UTP (3-) + alpha-D-glucose 1-phosphate(2-) | intracellular | 2.7.7.9 | GY4MC1_3663 or MetaCyc_GHT2_3781_MONOMER | -
UDP-glucose:alpha-D-galactose-1-phosphate uridylyltransferase | alpha-D-galactose 1-phosphate(2-) + UDP-D-glucose(2-) <=> alpha-D-glucose 1-phosphate(2-) + UDP-alpha-D-galactose | intracellular | 2.7.7.12 | GY4MC1_1412 or MetaCyc_GHT2_1474_MONOMER | -
UDP-glucose 4-epimerase | UDP-D-glucose(2-) <=> UDP-alpha-D-galactose | intracellular | 5.1.3.2 | GY4MC1_1411 or MetaCyc_GHT2_1473_MONOMER | -
UTP:alpha-D-galactose-1-phosphate uridylyltransferase | H(+) + diphosphate(3-) + UDP-alpha-D-galactose <=> H(+) + UTP (3-) + alpha-D-galactose 1-phosphate(2-) | intracellular | 2.7.7.10 | GY4MC1_1412 | -
ATP:D-galactose 1-phosphotransferase | H(+) + alpha-D-galactose 1-phosphate(2-) + ADP <=> ATP + D-galactopyranose | intracellular | 2.7.1.6 | GY4MC1_1410 | -
R03634 | raffinose + D-galactopyranose <=> stachyose + H2O | intracellular | 3.2.1.22 | GY4MC1_1408 | -
Stachyose fructohydrolase | stachyose + H2O <=> beta-D-fructofuranose + manninotriose | intracellular | 3.2.1.26 | GY4MC1_3773 | -
R05549 | melibiose + D-galactopyranose <=> manninotriose + H2O | intracellular | 3.2.1.22 | GY4MC1_1408 | -
sucrose glucohydrolase | sucrose + H2O <=> beta-D-fructofuranose + D-glucopyranose | intracellular | 3.2.1.10, 3.2.1.20, 3.2.1.26, 3.2.1.48 | GY4MC1_2137 or GY4MC1_3196 or GY4MC1_2928 or GY4MC1_3237 | -
Raffinose fructohydrolase | H2O + raffinose <=> melibiose + beta-D-fructofuranose | intracellular | 3.2.1.26 | GY4MC1_3773 | -
melibiose galactohydrolase | melibiose + H2O <=> D-glucopyranose + D-galactopyranose | intracellular | 3.2.1.20, 3.2.1.22 | GY4MC1_1408 | -
Raffinose galactohydrolase | H2O + raffinose <=> sucrose + D-galactopyranose | intracellular | 3.2.1.22 | GY4MC1_1408 | -
Galactosylglycerol galactohydrolase | H2O + 3-beta-D-galactosyl-sn-glycerol <=> alditol + D-galactopyranose | intracellular | 3.2.1.22 | GY4MC1_1408 | -
Epimelibiose galactohydrolase | H2O + Epimelibiose <=> D-mannopyranose + D-galactopyranose | intracellular | 3.2.1.22 | GY4MC1_1408 | -
Melibiitol galactohydrolase | H2O + 1-O-β-D-glucopyranosyl-D-mannitol <=> D-glucitol + D-galactopyranose | intracellular | 3.2.1.22 | GY4MC1_1408 | -
3-O-alpha-D-Galactosyl-1D-myo-inositol galactohydrolase | H2O + alpha-D-galactosyl-(1->3)-1D-myo-inositol <=> myo-inositol + D-galactopyranose | intracellular | 3.2.1.22 | GY4MC1_1408 | -
UTP:D-Tagatose 6-phosphate 1-phosphotransferase | 2 H(+) + D-tagatose 1,6-bisphosphate + UDP <=> UTP (3-) + D-tagatofuranose 6-phosphate(2-) | intracellular | 2.7.1.11 | GY4MC1_0828 | -
ATP:D-tagatose-6-phosphate 1-phosphotransferase | H(+) + D-tagatose 1,6-bisphosphate + ADP <=> ATP + D-tagatofuranose 6-phosphate(2-) | intracellular | 2.7.1.11, 2.7.1.144, 2.7.1.145, 2.7.1.56 | GY4MC1_0828 | -
CTP:D-Tagatose 6-phosphate 1-phosphotransferase | 2 H(+) + D-tagatose 1,6-bisphosphate + CDP <=> CTP(3-) + D-tagatofuranose 6-phosphate(2-) | intracellular | 2.7.1.11 | GY4MC1_0828 | -
ITP:D-Tagatose 6-phosphate 1-phosphotransferase | 2 H(+) + D-tagatose 1,6-bisphosphate + IDP <=> ITP(3-) + D-tagatofuranose 6-phosphate(2-) | intracellular | 2.7.1.11 | GY4MC1_0828 | -
ATP:alpha-D-glucose 6-phosphotransferase | H(+) + alpha-D-glucose 6-phosphate(2-) + ADP <=> ATP + alpha-D-glucose | intracellular | 2.7.1.1, 2.7.1.2 | GY4MC1_1122 | -
alpha-D-Glucose 6-phosphate phosphohydrolase | H2O + alpha-D-glucose 6-phosphate(2-) <=> phosphate + alpha-D-glucose | intracellular | 3.1.3.9 | GY4MC1_1122 | -
Protein-N(pai)-phosphohistidine:sugar N(pai)-phosphotransferase | 2 H(+) + galactitol 1-phosphate + Protein histidine <=> galactitol + Protein N(pi)-phospho-L-histidine | intracellular | 2.7.1.69 | GY4MC1_2439 or GY4MC1_2440 or GY4MC1_2441 | -
N-acetyl-D-galactosamine 6-phosphate amidohydrolase | H2O + N-acetyl-D-galactosamine 6-phosphate <=> acetate + D-galactosamine 6-phosphate | intracellular | 3.5.1.25 | MetaCyc_GHT2_1343_MONOMER | -